Iron-sulfur cluster biosynthesis in Candidatus Thiodictyon syntrophicum

Class: Cofactor biosynthesis. Proteins placed by automatic annotation (unreviewed entries).

Member: cysteine desulfurase (EC 2.8.1.7). Genes: iscS (THSYN_26390, A0A2K8UEV1)
  (sulfur carrier)-H + L-cysteine = (sulfur carrier)-SH + L-alanine [RHEA:43892]
